Pathway: Arginine biosynthesis - Bacillus amyloliquefaciens XH7
KEGG pathway bxh00220
Organism: Bacillus amyloliquefaciens XH7 (Prokaryotes > Bacteria > Bacilli > Bacillus)
The steps and any description are KEGG's general ones. This genome's genes are matched to them by orthology.
Class: Metabolism > Amino acid metabolism

[Ornithine biosynthesis, glutamate => ornithine (module M00028, complete in this genome)]
1. L-Glutamate => N-Acetyl-L-glutamate. Acetyl-CoA + L-Glutamate <=> CoA + N-Acetyl-L-glutamate (R00259, EC 2.3.1.1). Catalysed by glutamate N-acetyltransferase / amino-acid N-acetyltransferase: argJ (BAXH7_02451).
2. N-Acetyl-L-glutamate => N-Acetyl-L-glutamate 5-phosphate. ATP + N-Acetyl-L-glutamate <=> ADP + N-Acetyl-L-glutamate 5-phosphate (R02649, EC 2.7.2.8). Catalysed by acetylglutamate kinase: argB (BAXH7_02450).
3. N-Acetyl-L-glutamate 5-phosphate => N-Acetyl-L-glutamate 5-semialdehyde. N-Acetyl-L-glutamate 5-semialdehyde + Orthophosphate + NADP+ <=> N-Acetyl-L-glutamate 5-phosphate + NADPH + H+ (R03443, EC 1.2.1.38). Catalysed by N-acetyl-gamma-glutamyl-phosphate reductase: argC (BAXH7_02452).
4. N-Acetyl-L-glutamate 5-semialdehyde => N-Acetylornithine. N-Acetylornithine + 2-Oxoglutarate <=> N-Acetyl-L-glutamate 5-semialdehyde + L-Glutamate (R02283, EC 2.6.1.11). Catalysed by acetylornithine/N-succinyldiaminopimelate aminotransferase: argD (BAXH7_02449).
5. N-Acetylornithine => L-Ornithine. N-Acetylornithine + H2O <=> Acetate + L-Ornithine (R00669, EC 3.5.1.16). Catalysed by acetylornithine deacetylase: yodQ (BAXH7_01475). Alternatively: N-Acetylornithine + L-Glutamate <=> L-Ornithine + N-Acetyl-L-glutamate (R02282, EC 2.3.1.35). Catalysed by glutamate N-acetyltransferase / amino-acid N-acetyltransferase: argJ.

[Arginine biosynthesis, ornithine => arginine (module M00844, complete in this genome)]
1. Carbamoyl phosphate + L-Ornithine => L-Citrulline. Carbamoyl phosphate + L-Ornithine <=> Orthophosphate + L-Citrulline (R01398, EC 2.1.3.3). Catalysed by ornithine carbamoyltransferase: argF (BAXH7_02446).
2. L-Citrulline + L-Aspartate => N-(L-Arginino)succinate. ATP + L-Citrulline + L-Aspartate <=> AMP + Diphosphate + N-(L-Arginino)succinate (R01954, EC 6.3.4.5). Catalysed by argininosuccinate synthase: argG (BAXH7_02951).
3. N-(L-Arginino)succinate => L-Arginine + Fumarate. N-(L-Arginino)succinate <=> Fumarate + L-Arginine (R01086, EC 4.3.2.1). Catalysed by argininosuccinate lyase: argH (BAXH7_02950).

[Ornithine-ammonia cycle (module M00978, partly present)]
1. Ammonia => L-Glutamine. ATP + L-Glutamate + Ammonia <=> ADP + Orthophosphate + L-Glutamine (R00253, EC 6.3.1.2). Catalysed by glutamine synthetase: glnA (BAXH7_01711).
2. L-Glutamine => Carbamoyl phosphate. 2 ATP + L-Glutamine + HCO3- + H2O <=> 2 ADP + Orthophosphate + L-Glutamate + Carbamoyl phosphate (R00575, EC 6.3.5.5). Catalysed by carbamoyl-phosphate synthase large subunit: BAXH7_01911, carB (BAXH7_02447); carbamoyl-phosphate synthase small subunit: pyrAA (BAXH7_01912), carA (BAXH7_02448).
3. Carbamoyl phosphate => L-Citrulline. Reaction R01398 (argF), as in step 1 of module M00844.
4. L-Citrulline => N-(L-Arginino)succinate. Reaction R01954 (argG), as in step 2 of module M00844.
5. N-(L-Arginino)succinate => L-Arginine. Reaction R01086 (argH), as in step 3 of module M00844.
6. L-Arginine => CO2 + Ammonia. Reaction R13308. No gene is listed for this step.

[Further reactions]
* N-Acetyl-L-citrulline => L-Citrulline. N-Acetyl-L-citrulline + H2O <=> Acetate + L-Citrulline (R09107, EC 3.5.1.16). Catalysed by acetylornithine deacetylase: yodQ.
* L-Arginine => L-Ornithine + Urea. L-Arginine + H2O <=> L-Ornithine + Urea (R00551, EC 3.5.3.1). Catalysed by arginase: rocF (BAXH7_04156).
* L-Glutamate <=> Ammonia. L-Glutamate + NAD+ + H2O <=> 2-Oxoglutarate + Ammonia + NADH + H+ (R00243, EC 1.4.1.2). Catalysed by glutamate dehydrogenase: gudB (BAXH7_01147), rocG (BAXH7_03917).
* L-Arginine <=> L-Citrulline. 2 L-Arginine + 3 Reduced flavodoxin + 4 Oxygen <=> 2 L-Citrulline + 2 Nitric oxide + 3 Oxidized flavodoxin + 4 H2O (R11711, EC 1.14.14.47). Catalysed by nitric-oxide synthase, bacterial: yflM (BAXH7_00731).
* L-Glutamine => Ammonia. L-Glutamine + H2O <=> L-Glutamate + Ammonia (R00256, EC 3.5.1.2, 6.3.5.5). Catalysed by glutaminase: ybgJ (BAXH7_00236), ylaM (BAXH7_01985); carbamoyl-phosphate synthase large subunit: BAXH7_01911, carB; carbamoyl-phosphate synthase small subunit: pyrAA, carA; phosphoribosylformylglycinamidine synthase subunit PurQ / glutaminase: purQ (BAXH7_00633).
* Urea => Ammonia + HCO3-. Urea + 2 H2O <=> HCO3- + 2 Ammonia (R13420, EC 3.5.1.5). Catalysed by urease subunit alpha: ureC (BAXH7_03798); urease subunit beta: ureB (BAXH7_03799); urease subunit gamma: ureA (BAXH7_03800).
* 2-Oxoglutarate => L-Glutamate. L-Aspartate + 2-Oxoglutarate <=> Oxaloacetate + L-Glutamate (R00355, EC 2.6.1.1). Catalysed by aspartate aminotransferase: aspB (BAXH7_01210); aspartate aminotransferase: yhdR (BAXH7_00931).

[Compounds on the reference map, across all species]
CO2; Ammonia; L-Glutamate; 2-Oxoglutarate; L-Aspartate; L-Arginine; L-Glutamine; L-Ornithine; Urea; Fumarate; Carbamoyl phosphate; HCO3-; L-Citrulline; N-Acetylornithine; N-Acetyl-L-glutamate; Urea-1-carboxylate; N-Acetyl-L-glutamate 5-semialdehyde; N-(L-Arginino)succinate; N-Acetyl-L-glutamate 5-phosphate; N-Acetyl-L-citrulline; LysW-L-glutamate; LysW-L-glutamyl 5-phosphate; LysW-L-glutamate 5-semialdehyde; LysW-L-ornithine

[Modules complete in this genome]
* Ornithine biosynthesis, glutamate => ornithine (M00028)
* Arginine biosynthesis, ornithine => arginine (M00844)

[Related pathways]
* Citrate cycle (TCA cycle); Pyrimidine metabolism; Alanine, aspartate and glutamate metabolism; Arginine and proline metabolism; D-Amino acid metabolism; Nitrogen metabolism
